DTTP biosynthesis in Thermomonas brevis

Class: Pyrimidine metabolism. Proteins placed by automatic annotation (unreviewed entries).

Member: thymidylate synthase (EC 2.1.1.45). Genes: thyA (H9L17_11700, A0A7G9QR78)
  dUMP + (6R)-5,10-methylene-5,6,7,8-tetrahydrofolate = 7,8-dihydrofolate + dTMP [RHEA:12104]
